A KEGG organism pathway
Organism: Rheinheimera sp. D18 (Prokaryotes > Bacteria > other Gammaproteobacteria > Rheinheimera)
Derived from the reference map by orthology, which does not show that the pathway is active here.

Reaction sequence 1 (genes listed for only part of it)
Step 1: D-Erythrose 4-phosphate <=> 4-Phospho-D-erythronate. D-Erythrose 4-phosphate + NAD+ + H2O <=> 4-Phospho-D-erythronate + NADH + H+ (R01825, EC 1.2.1.72). Catalysed by D-erythrose 4-phosphate dehydrogenase: E0Z06_06070.
Step 2: 4-Phospho-D-erythronate <=> 2-Oxo-3-hydroxy-4-phosphobutanoate. 4-Phospho-D-erythronate + NAD+ <=> 2-Oxo-3-hydroxy-4-phosphobutanoate + NADH + H+ (R04210, EC 1.1.1.290). Catalysed by erythronate-4-phosphate dehydrogenase: E0Z06_04960.
Step 3: 2-Oxo-3-hydroxy-4-phosphobutanoate <=> O-Phospho-4-hydroxy-L-threonine. O-Phospho-4-hydroxy-L-threonine + 2-Oxoglutarate <=> 2-Oxo-3-hydroxy-4-phosphobutanoate + L-Glutamate (R05085, EC 2.6.1.52). Catalysed by phosphoserine aminotransferase: serC (E0Z06_07735).
Step 4: O-Phospho-4-hydroxy-L-threonine => 2-Amino-3-oxo-4-phosphonooxybutyrate. Reaction R05681. No gene is listed for this step.
Step 5: 2-Amino-3-oxo-4-phosphonooxybutyrate => 3-Amino-2-oxopropyl phosphate. Reaction R07406. No gene is listed for this step.
Step 6: 3-Amino-2-oxopropyl phosphate => Pyridoxine phosphate. 3-Amino-2-oxopropyl phosphate + 1-Deoxy-D-xylulose 5-phosphate <=> Pyridoxine phosphate + Orthophosphate + 2 H2O (R05838, EC 2.6.99.2). Catalysed by pyridoxine 5-phosphate synthase: E0Z06_04195.
Step 7: Pyridoxine phosphate => Pyridoxal phosphate. Pyridoxine phosphate + Oxygen <=> Hydrogen peroxide + Pyridoxal phosphate (R00278, EC 1.4.3.5). Catalysed by pyridoxamine 5'-phosphate oxidase: pdxH (E0Z06_10820).

Further reactions
  O-Phospho-4-hydroxy-L-threonine => 4-Hydroxy-L-threonine. O-Phospho-4-hydroxy-L-threonine + H2O <=> 4-Hydroxy-L-threonine + Orthophosphate (R05086, EC 4.2.3.1). Catalysed by threonine synthase: E0Z06_03885.
  Pyridoxine <=> Pyridoxal. Pyridoxine + Oxygen <=> Pyridoxal + Hydrogen peroxide (R01711, EC 1.4.3.5). Catalysed by pyridoxamine 5'-phosphate oxidase: pdxH.
  Pyridoxamine phosphate => Pyridoxal phosphate. Pyridoxamine phosphate + H2O + Oxygen <=> Pyridoxal phosphate + Ammonia + Hydrogen peroxide (R00277, EC 1.4.3.5). Catalysed by pyridoxamine 5'-phosphate oxidase: pdxH.
  Pyridoxamine <=> Pyridoxal. Pyridoxamine + H2O + Oxygen <=> Pyridoxal + Ammonia + Hydrogen peroxide (R01710, EC 1.4.3.5). Catalysed by pyridoxamine 5'-phosphate oxidase: pdxH.

The pathway described above: Vitamin B6 metabolism - Rheinheimera sp. D18
KEGG pathway rhh00750
Class: Metabolism > Metabolism of cofactors and vitamins
